Biotin metabolism in Scandinavium goeteborgense
Subsystem of 1851514.13 (emmamglass/ProbioticsAndWomensHealth), a genome-scale metabolic model of Scandinavium goeteborgense. It holds 7 reactions and 12 genes.
The model file names no subsystems; reactions are grouped by the subsystem or pathway that their identifiers have in BiGG, VMH, KEGG or MetaCyc, so a group may be only a fragment of its pathway.
Gene identifiers with a prefix, such as sgoe:A8O29_015760, appear to be sequence matches in KEGG and can belong to other species.

reaction | equation | compartment | EC | gene rule | PMID
6-Carboxyhexanoyl-Coa:L-Alanine C-Carboxyhexanoyltransferase (Decarboxylating) | Pimeloyl-CoA + L-Alanine + H+ <=> 8-Amino-7-oxononanoate + CoA + CO2 | cytosol | 2.3.1.47 | sgoe:A8O29_015760 | -
7,8-diaminonanoate transaminase | S-Adenosyl-L-methionine + 8-Amino-7-oxononanoate <=> S-Adenosyl-4-methylthio-2-oxobutanoate + 7-8-Diaminononanoate | cytosol | 2.6.1.62 | sgoe:A8O29_015770 | -
7,8-Diaminononanoate:carbon-dioxide cyclo-ligase | 7-8-Diaminononanoate + ATP + CO2 => Dethiobiotin + ADP + Phosphate + 3 H+ | cytosol | 6.3.3.3 | sgoe:A8O29_015750 or sgoe:A8O29_011165 or sgl:SG1466 | -
Biotin:CoA ligase (AMP-forming) | BIOT + ATP => Biotinyl-5-AMP + PPi | cytosol | 6.2.1.11, 6.3.4.10, 6.3.4.11 | sgoe:A8O29_021435 | -
Biotinyl-5'-AMP:apo-[carboxylase] ligase (AMP-forming) | Apo-[carboxylase] + Biotinyl-5-AMP <=> Holo-[carboxylase] + AMP + 2 H+ | cytosol | 6.3.4.10, 6.3.4.11, 6.3.4.15 | sgoe:A8O29_021435 | -
S-Adenosyl-L-Methionine:Malonyl-Coa O-Methyltransferase | S-Adenosyl-L-methionine + Malonyl-CoA <=> Malonyl-CoA methyl ester + S-Adenosyl-homocysteine | cytosol | 2.1.1.197 | xtn:FD63_09970 or abg:Asbog_00230 or sgoe:A8O29_015755 or thig:FE785_00770 | -
Pimelyl-[Acyl-Carrier Protein] Methyl Ester Hydrolase | O-[S-(6-methoxycarbonylhexanoyl)pantetheine-4'-phosphoryl]-L-serine(1-) residue + H2O <=> 7-Hydroxy-7-oxoheptanoyl-[acyl-carrier protein] + Methanol | cytosol | 3.1.1.85 | gsu:GSU2628 or sgoe:A8O29_002145 | -